NADH dehydrogenase in Tomitella fengzijianii HY188

Genome GCF_007559025.1 (Actinomycetota); 14 of 15 orthologous groups present.

- NuoB, NADH:ubiquinone oxidoreductase 20 kD subunit (chain B) or related Fe-S oxidoreductase (COG0377; EC 7.1.1.2): FO059_RS07435 (WP_143907657.1, 184 aa)
- NuoD, NADH:ubiquinone oxidoreductase 49 kD subunit (chain D) (COG0649; EC 7.1.1.2): FO059_RS07445 (WP_143907661.1, 436 aa)
- NuoK, NADH:ubiquinone oxidoreductase subunit 11 or 4L (chain K) (COG0713; EC 7.1.1.2): FO059_RS07475 (WP_143907671.1, 99 aa)
- NuoA, NADH:ubiquinone oxidoreductase subunit 3 (chain A) (COG0838; EC 7.1.1.2): FO059_RS07430 (WP_143907655.1, 125 aa)
- NuoJ, NADH:ubiquinone oxidoreductase subunit 6 (chain J) (COG0839; EC 7.1.1.2): FO059_RS07470 (WP_143910538.1, 304 aa)
- NuoC, NADH:ubiquinone oxidoreductase 27 kD subunit (chain C) (COG0852; EC 7.1.1.2): FO059_RS07440 (WP_143907659.1, 231 aa)
- NuoH, NADH:ubiquinone oxidoreductase subunit 1 (chain H) (COG1005; EC 7.1.1.2): FO059_RS07460 (WP_143907667.1, 454 aa)
- NuoN, NADH:ubiquinone oxidoreductase subunit 2 (chain N) (COG1007; EC 7.1.1.2): FO059_RS07490 (WP_143910540.1, 540 aa)
- NuoM, NADH:ubiquinone oxidoreductase subunit 4 (chain M) (COG1008; EC 7.1.1.2): FO059_RS07485 (WP_143907673.1, 540 aa)
- NuoL, Membrane H+-translocase/NADH:ubiquinone oxidoreductase subunit 5 (chain L)/Multisubunit Na+/H+ antiporter, MnhA subunit (COG1009; EC 7.1.1.2): FO059_RS07480 (WP_143910539.1, 652 aa), FO059_RS14825 (WP_143909761.1, 941 aa)
- NuoG, NADH dehydrogenase/NADH:ubiquinone oxidoreductase 75 kD subunit (chain G) (COG1034; EC 7.1.1.2): FO059_RS07455 (WP_143907665.1, 820 aa)
- NuoI, Formate hydrogenlyase subunit 6/NADH:ubiquinone oxidoreductase 23 kD subunit (chain I) (COG1143; EC 7.1.1.2): FO059_RS07465 (WP_143907669.1, 176 aa)
- NuoF, NADH:ubiquinone oxidoreductase, NADH-binding 51 kD subunit (chain F) (COG1894; EC 7.1.1.2): FO059_RS07450 (WP_143907663.1, 729 aa)
- NuoE, NADH:ubiquinone oxidoreductase 24 kD subunit (chain E) (COG1905; EC 7.1.1.2): FO059_RS07450 (WP_143907663.1, 729 aa)
Not found in this genome: NDUFA12 (COG3761)
